Respiration in Microbacterium oleivorans NBRC 103075
Subsystem of AGORA2 Microbacterium oleivorans NBRC 103075, a genome-scale metabolic model of Microbacterium oleivorans NBRC 103075, version 2.01. It holds 15 reactions and 22 genes.
Reactions are grouped by the subsystem they have in other AGORA2 strains.

reaction | equation | compartment | EC | gene rule | PMID
ATP synthase (four protons for one ATP) | ADP [cytoplasm] + 4 H+ [extracellular] + phosphate [cytoplasm] → ATP [cytoplasm] + H2O [cytoplasm] + 3 H+ [cytoplasm] | several | 3.6.3.14 | g.241914.CDS.2792 and g.241914.CDS.2276 and g.241914.CDS.2300 and unknown gene and g.241914.CDS.2434 and g.241914.CDS.2027 and unknown gene and g.241914.CDS.2172 and unknown gene | -
cytochrome-c oxidase (2 protons) | 2 Ferrocytochrome C + 2 H+ + 0.5 O2 → 2 Ferricytochrome c + H2O | cytoplasm | 1.9.3.1 | g.241914.CDS.692 or g.241914.CDS.150 or g.241914.CDS.671 | -
cytochrome-c oxidase (H+/e- = 2) | 2 Ferrocytochrome C [cytoplasm] + 6 H+ [cytoplasm] + 0.5 O2 [cytoplasm] → 2 Ferricytochrome c [cytoplasm] + H2O [cytoplasm] + 4 H+ [extracellular] | several | 1.9.3.1 | unknown gene and g.241914.CDS.671 and g.241914.CDS.150 and g.241914.CDS.692 | -
cytochrome oxidase bd (ubiquinol-8: 2 protons) | 2 H+ [cytoplasm] + 0.5 O2 [cytoplasm] + Ubiquinol-8 [cytoplasm] → H2O [cytoplasm] + 2 H+ [extracellular] + Ubiquinone-8 [cytoplasm] | several | 1.10.3.14 | (g.241914.CDS.938 and g.241914.CDS.893) or unknown genes and g.241914.CDS.2224 and unknown genes and g.241914.CDS.924 and unknown gene and g.241914.CDS.946) or (unknown gene and g.241914.CDS.139 and g.241914.CDS.281 and unknown genes | -
Fe2 NAD oxidoreductase | 2 Fe2+ + H+ + NAD+ ⇌ 2 Fe3+ + NADH | cytoplasm | - | g.241914.CDS.1047 | -
flavin reductase (NAD) | H+ + NADH + Riboflavin → NAD+ + Reduced riboflavin | cytoplasm | 1.5.1.36, 1.5.1.41 | g.241914.CDS.2277 | -
ferredoxin oxidoreductase | Reduced ferredoxin + NADP+ ⇌ Oxidized ferredoxin + H+ + NADPH | cytoplasm | 1.18.1.2 | g.241914.CDS.1676 | -
hydrogenase (ubiquinone-8: 2 protons) | Hydrogen [cytoplasm] + 2 H+ [cytoplasm] + Ubiquinone-8 [cytoplasm] → 2 H+ [extracellular] + Ubiquinol-8 [cytoplasm] | several | 1.12.99.6 | unknown gene and g.241914.CDS.893 and unknown genes | -
NADH dehydrogenase (ubiquinone-8 ) | H+ + NADH + Ubiquinone-8 → NAD+ + Ubiquinol-8 | cytoplasm | 1.6.5.3 | g.241914.CDS.2060 | -
NADH dehydrogenase (demethylmenaquinone-8 & 0 protons) | 2-Demethylmenaquinone 8 + H+ + NADH → 2-Demethylmenaquinol 8 + NAD+ | cytoplasm | 1.6.5.3 | g.241914.CDS.2060 | -
cytochrome oxidase bd (menaquinol-8: 2 protons) | 2 H+ [cytoplasm] + Menaquinol 8 [cytoplasm] + 0.5 O2 [cytoplasm] → H2O [cytoplasm] + 2 H+ [extracellular] + Menaquinone 8 [cytoplasm] | several | 1.10.3.12 | g.241914.CDS.924 or g.241914.CDS.893 or g.241914.CDS.946 or g.241914.CDS.938 or g.241914.CDS.2224 | -
NADH dehydrogenase (menaquinone-8 & 0 protons) | H+ + Menaquinone 8 + NADH → Menaquinol 8 + NAD+ | cytoplasm | 1.6.5.3 | g.241914.CDS.2060 | -
Nitrate reductase (Menaquinol-8) | 2 H+ [cytoplasm] + Menaquinol 8 [cytoplasm] + Nitrate [cytoplasm] → H2O [cytoplasm] + 2 H+ [extracellular] + Menaquinone 8 [cytoplasm] + Nitrite [cytoplasm] | several | 1.7.99.4 | g.241914.CDS.1774 | -
nitrite Reductase (NADH) | 5 H+ + 3 NADH + Nitrite → 2 H2O + 3 NAD+ + Ammonium | cytoplasm | 1.7.1.15 | unknown gene and g.241914.CDS.1774 and g.241914.CDS.1015 | -
Nitrite reductase (NADP) | 5 H+ + 3 NADPH + Nitrite → 2 H2O + 3 NADP+ + Ammonium | cytoplasm | 1.7.1.4 | g.241914.CDS.1774 or g.241914.CDS.1015 | -

Genes: g.241914.CDS.2792, g.241914.CDS.2276, g.241914.CDS.2300, g.241914.CDS.2434, g.241914.CDS.2027, g.241914.CDS.2172, g.241914.CDS.692, g.241914.CDS.150, g.241914.CDS.671, g.241914.CDS.938, g.241914.CDS.893, g.241914.CDS.2224, g.241914.CDS.924, g.241914.CDS.946, g.241914.CDS.139, g.241914.CDS.281, g.241914.CDS.1047, g.241914.CDS.2277, g.241914.CDS.1676, g.241914.CDS.2060, g.241914.CDS.1774, g.241914.CDS.1015